Histidine metabolism - Corynebacterium canis
KEGG pathway ccaw00340
Organism: Corynebacterium canis (Prokaryotes > Bacteria > Actinomycetota > Corynebacterium)
Derived from the reference map by orthology, which does not show that the pathway is active here.
Class: Metabolism > Amino acid metabolism

## Histidine biosynthesis, PRPP => histidine (module M00026, partly present)
(1) 5-Phospho-alpha-D-ribose 1-diphosphate <=> 1-(5-Phospho-D-ribosyl)-ATP. 1-(5-Phospho-D-ribosyl)-ATP + Diphosphate <=> ATP + 5-Phospho-alpha-D-ribose 1-diphosphate (R01071, EC 2.4.2.17). Catalysed by ATP phosphoribosyltransferase: hisG (CCANI_07185).
(2) 1-(5-Phospho-D-ribosyl)-ATP => Phosphoribosyl-AMP. Reaction R04035. No gene is listed for this step.
(3) Phosphoribosyl-AMP => 5-(5-Phospho-D-ribosylaminoformimino)-1-(5-phosphoribosyl)-imidazole-4-carboxamide. Phosphoribosyl-AMP + H2O <=> 5-(5-Phospho-D-ribosylaminoformimino)-1-(5-phosphoribosyl)-imidazole-4-carboxamide (R04037, EC 3.5.4.19). Catalysed by phosphoribosyl-AMP cyclohydrolase: CCANI_09310.
(4) 5-(5-Phospho-D-ribosylaminoformimino)-1-(5-phosphoribosyl)-imidazole-4-carboxamide <=> N-(5'-Phospho-D-1'-ribulosylformimino)-5-amino-1-(5''-phospho-D-ribosyl)-4-imidazolecarboxamide (R04640, EC 5.3.1.16). Catalysed by phosphoribosyl isomerase A: hisA (CCANI_09325).
(5) N-(5'-Phospho-D-1'-ribulosylformimino)-5-amino-1-(5''-phospho-D-ribosyl)-4-imidazolecarboxamide => D-erythro-1-(Imidazol-4-yl)glycerol 3-phosphate. N-(5'-Phospho-D-1'-ribulosylformimino)-5-amino-1-(5''-phospho-D-ribosyl)-4-imidazolecarboxamide + L-Glutamine <=> D-erythro-1-(Imidazol-4-yl)glycerol 3-phosphate + 1-(5'-Phosphoribosyl)-5-amino-4-imidazolecarboxamide + L-Glutamate (R04558, EC 4.3.2.10). Catalysed by imidazole glycerol-phosphate synthase subunit HisF: hisF (CCANI_09315); imidazole glycerol-phosphate synthase subunit HisH: hisH (CCANI_09330).
(6) D-erythro-1-(Imidazol-4-yl)glycerol 3-phosphate => 3-(Imidazol-4-yl)-2-oxopropyl phosphate. D-erythro-1-(Imidazol-4-yl)glycerol 3-phosphate <=> 3-(Imidazol-4-yl)-2-oxopropyl phosphate + H2O (R03457, EC 4.2.1.19). Catalysed by imidazoleglycerol-phosphate dehydratase: hisB (CCANI_09340).
(7) 3-(Imidazol-4-yl)-2-oxopropyl phosphate <=> L-Histidinol phosphate. L-Histidinol phosphate + 2-Oxoglutarate <=> 3-(Imidazol-4-yl)-2-oxopropyl phosphate + L-Glutamate (R03243, EC 2.6.1.9). Catalysed by histidinol-phosphate aminotransferase: cobD (CCANI_10045), hisC (CCANI_09345), pat (CCANI_00435).
(8) L-Histidinol phosphate => L-Histidinol. L-Histidinol phosphate + H2O <=> L-Histidinol + Orthophosphate (R03013, EC 3.1.3.15). Catalysed by histidinol-phosphatase: hisN (CCANI_03555).
(9) L-Histidinol => L-Histidinal. L-Histidinol + NAD+ <=> L-Histidinal + NADH + H+ (R03012, EC 1.1.1.23). Catalysed by histidinol dehydrogenase: hisD (CCANI_09350).
(10) L-Histidinal => L-Histidine. L-Histidinal + H2O + NAD+ <=> L-Histidine + NADH + H+ (R01163, EC 1.1.1.23). Catalysed by histidinol dehydrogenase: hisD.
